tRNA modification in Ruminococcus gnavus ATCC 29149

Genome GCF_009831375.1 (Clostridia); 36 of 67 orthologous groups present.

- DusA, tRNA-dihydrouridine synthase (COG0042; EC 1.3.1.91): RGna_RS05770 (WP_004844359.1, 312 aa), RGna_RS12820 (WP_004843797.1, 319 aa)
- MiaA, tRNA A37 N6-isopentenylltransferase MiaA (COG0324; EC 2.5.1.75): RGna_RS02935 (WP_004842873.1, 322 aa)
- MiaB, tRNA A37 methylthiotransferase MiaB (COG0621; EC 2.8.4.3): RGna_RS02185 (WP_004843826.1, 440 aa), RGna_RS02915 (WP_004842869.1, 494 aa), RGna_RS15515 (WP_004843007.1, 430 aa)
- TsaB, tRNA A37 threonylcarbamoyladenosine modification protein TsaB (COG1214): RGna_RS14170 (WP_004840935.1, 396 aa)
- TsaC, tRNA A37 threonylcarbamoyladenosine synthetase subunit TsaC/SUA5/YrdC (COG0009; EC 2.7.7.87): RGna_RS11160 (WP_172624261.1, 510 aa)
- TsaD, tRNA A37 threonylcarbamoyltransferase TsaD (COG0533; EC 2.3.1.234): RGna_RS14185 (WP_004840931.1, 341 aa)
- TsaE, tRNA A37 threonylcarbamoyladenosine biosynthesis protein TsaE (COG0802): RGna_RS14165 (WP_004840938.1, 142 aa)
- TcdA, tRNA A37 threonylcarbamoyladenosine dehydratase (COG1179): RGna_RS00855 (WP_004840460.1, 237 aa)
- TrmB, tRNA G46 N7-methylase TrmB (COG0220; EC 2.1.1.33): RGna_RS13175 (WP_004843247.1, 222 aa)
- TrmD, tRNA G37 N-methylase TrmD (COG0336; EC 2.1.1.228): RGna_RS06340 (WP_004841728.1, 252 aa)
- MnmA, tRNA U34 2-thiouridine synthase MnmA/TrmU, contains the PP-loop ATPase domain (COG0482; EC 2.8.1.13): RGna_RS04710 (WP_004842710.1, 356 aa)
- MnmE, tRNA U34 5-carboxymethylaminomethyl modifying GTPase MnmE/TrmE (COG0486): RGna_RS11480 (WP_004841281.1, 458 aa)
- MnmG, tRNA U34 5-carboxymethylaminomethyl modifying enzyme MnmG/GidA (COG0445): RGna_RS11475 (WP_004841282.1, 635 aa)
- PcnB, tRNA nucleotidyltransferase/poly(A) polymerase (COG0617; EC 2.7.7.72): RGna_RS10555 (WP_004844043.1, 444 aa)
- QueA, S-adenosylmethionine:tRNA-ribosyltransferase-isomerase (queuine synthetase) (COG0809; EC 2.4.99.17): RGna_RS05635 (WP_004844330.1, 341 aa)
- QueE, 7-carboxy-7-deazaguanine synthase NrdG/QueE (COG0602; EC:4.3.99.3): RGna_RS01260 (WP_004840832.1, 163 aa), RGna_RS02695 (WP_004839992.1, 182 aa)
- SpoU, tRNA G18 (ribose-2'-O)-methylase SpoU (COG0566; EC 2.1.1.34): RGna_RS01110 (WP_004840888.1, 255 aa), RGna_RS12800 (WP_023924138.1, 270 aa)
- TadA, tRNA(Arg) A34 adenosine deaminase TadA (COG0590; EC 3.5.4.33): RGna_RS05420 (WP_004844279.1, 159 aa), RGna_RS12610 (WP_009245644.1, 160 aa)
- RluF, tRNA(Tyr)-35 pseudouridylate synthase RluF (COG1187): RGna_RS03530 (WP_004843413.1, 241 aa), RGna_RS07385 (WP_004840148.1, 252 aa)
- Tgt, Queuine/archaeosine tRNA-ribosyltransferase (COG0343; EC 2.4.2.29): RGna_RS01390 (WP_022036847.1, 376 aa)
- TilS, tRNA(Ile)-lysidine synthase TilS/MesJ or tRNA-C32 2-thiocytidine synthase TtcA (COG0037; EC 6.3.4.19;EC 2.8.1.-): RGna_RS03065 (WP_004842900.1, 245 aa), RGna_RS07815 (WP_004843515.1, 391 aa), RGna_RS10510 (WP_004844054.1, 469 aa)
- TmcA, tRNA(Met) C34 N-acetyltransferase TmcA (COG1444; EC 2.3.1.193): RGna_RS14725 (WP_023924205.1, 148 aa)
- TmcAL, tRNA(Met) C34-N4-acetylcytidine synthase TmcAL (COG1323; EC 6.3.4.-): RGna_RS01965 (WP_009244539.1, 429 aa)
- Trm4, tRNA-C34 or C48 C5-methylase Trm4/Trm9 (COG0144; EC:2.1.1.229;EC 2.1.1.-): RGna_RS03535 (WP_009244727.1, 460 aa), RGna_RS06265 (WP_004844471.1, 448 aa)
- TrmA, tRNA/tmRNA/rRNA uracil-C5-methylase, TrmA/RlmC/RlmD family (COG2265; EC 2.1.1.35;EC 2.1.1.189;EC 2.1.1.190): RGna_RS10115 (WP_004842026.1, 464 aa), RGna_RS16470 (WP_004844709.1, 559 aa)
- Dcm, tRNA-C38 C5-methylase DNMT2/TRDMT1 (COG0270; EC 2.1.1.204): RGna_RS00255 (WP_004843300.1, 369 aa), RGna_RS00380 (WP_004843270.1, 422 aa), RGna_RS01795 (WP_029730592.1, 429 aa)
- CmoB, tRNA-U34 carboxymethyltransferase CmoB (COG0500; EC 2.5.1.-): RGna_RS10880 (WP_004844103.1, 389 aa)
- CmoM, tRNA-U34 5-carboxymethoxyuridine methylase CmoM (COG2227; EC:2.1.1.-): RGna_RS03190 (WP_004844879.1, 253 aa)
- TapT, tRNA-U47 aminocarboxypropyltransferase TapT (COG1187; EC:2.5.1.25): RGna_RS03530 (WP_004843413.1, 241 aa), RGna_RS07385 (WP_004840148.1, 252 aa)
- TrmK, tRNA-A22 N1-methylase (COG2384; EC 2.1.1.217): RGna_RS01345 (WP_004840798.1, 236 aa)
- TrmL, tRNA(Leu) C34 or U34 (ribose-2'-O)-methylase TrmL, contains SPOUT domain (COG0219; EC 2.1.1.207): RGna_RS12645 (WP_004843744.1, 166 aa)
- TrmN6, tRNA1(Val) A37 N6-methylase TrmN6 (COG4123; EC 2.1.1.223): RGna_RS11700 (WP_004844790.1, 232 aa)
- TrmR, tRNA 5-hydroxyU34 O-methylase TrmR/YrrM (COG4122; EC 2.1.1.-): RGna_RS15545 (WP_004843013.1, 217 aa)
- Trm14, tRNA-G6 N2-methylase Trm14 (COG0116; EC 2.1.1.256): RGna_RS07965 (WP_039959859.1, 382 aa)
- TruA, tRNA-U38,U39,U40 pseudouridine synthase TruA (COG0101; EC 5.4.99.12): RGna_RS06615 (WP_004841784.1, 252 aa), RGna_RS10630 (WP_004844027.1, 246 aa), RGna_RS13605 (WP_004841118.1, 244 aa)
- TruB, tRNA-U55 pseudouridine synthase TruB (COG0130; EC 5.4.99.25): RGna_RS04335 (WP_004844760.1, 306 aa)
Not found in this genome: MiaE (COG4445), Bud32 (COG3642), Pcc1 (COG2892), Trm11 (COG1041), MnmC (COG4121), QueC (COG0603), QueD (COG0720), QueFC (COG0780), QueG (COG1600), CCA1 (COG1746), Cgi121 (COG1617), Gcd14 (COG2519), Pus10 (COG1258), SEN2 (COG1676), SelU (COG2603), Tan1 (COG1818), Thg1 (COG4021), TiaS (COG1571), Trl1 (COG5324), Trm5 (COG2520), Trm7 (COG0293), TrmFO (COG1206), TrmJ (COG0565), TrmO (COG1720), TrmY (COG1901), Trm1 (COG1867), Trm10 (COG2419), TruD (COG0585), Tyw1 (COG0731), Tyw3 (COG1590),  (COG2117)
